Organism: Columba livia. Proteins placed by automatic annotation (unreviewed entries).

Sub-pathway: 7,8-dihydroneopterin triphosphate from GTP
Step 1 of 1: GTP cyclohydrolase I (EC 3.5.4.16). Genes: GCH1 (A306_00012069, A0A2I0LUE7)
  GTP + H2O = 7,8-dihydroneopterin 3'-triphosphate + formate + H(+) [RHEA:17473]

Pathway: 7,8-dihydroneopterin triphosphate biosynthesis (cofactor biosynthesis) in Columba livia.
